L-lysine degradation via saccharopine pathway in Legionella pneumophila subsp. pneumophila str. Philadelphia 1

Class: Amino-acid degradation. Proteins placed by automatic annotation (unreviewed entries).

Sub-pathway: glutaryl-CoA from L-lysine
Step 6 of 6: dihydrolipoyllysine-residue succinyltransferase (EC 2.3.1.61). Genes: sucB (lpg0533, Q5ZY40)
  N(6)-[(R)-dihydrolipoyl]-L-lysyl-[protein] + succinyl-CoA = N(6)-[(R)-S(8)-succinyldihydrolipoyl]-L-lysyl-[protein] + CoA [RHEA:15213]
